Phenylalanine metabolism in Shewanella hanedai
Subsystem of Shewanella_hanedai_NWS_MAG_00004_testmultiplegenomes (TheMEMOLab/SalmonMicrobialGenomeAtlas_SMGA), a genome-scale metabolic model of Shewanella hanedai. It holds 9 reactions and 14 genes.
The model file names no subsystems; reactions are grouped by the subsystem or pathway that their identifiers have in BiGG, VMH, KEGG or MetaCyc, so a group may be only a fragment of its pathway.

reaction | equation | compartment | EC | gene rule | PMID
R_rxn00171: acetaldehyde NAD plus oxidoreductase CoA acetylating | NAD+ + CoA + Acetaldehyde ⇌ H+ + NADH + Acetyl-CoA | cytosol | 1.2.1.10 | Shewanella_hanedai_NWS_MAG_00004__testmultiplegenomes.RAST.CDS.2184 | -
R_rxn00598: Succinyl CoA acetyl CoA C acyltransferase | 5 H+ + Acetyl-CoA + Succinyl-CoA → CoA + 3-Oxoadipyl-CoA | cytosol | 2.3.1.-, 2.3.1.16, 2.3.1.174 | Shewanella_hanedai_NWS_MAG_00004__testmultiplegenomes.RAST.CDS.695 | -
R_rxn04750: S 3 hydroxyacyl CoA NAD plus oxidoreductase | 4 H+ + NAD+ + (3S)-3-Hydroxyadipyl-CoA ⇌ NADH + 3-Oxoadipyl-CoA | cytosol | 1.1.1.157, 1.1.1.35 | Shewanella_hanedai_NWS_MAG_00004__testmultiplegenomes.RAST.CDS.703 | -
R_rxn16680: R09839 | CoA + (5Z)-7-carboxy-3-oxohept-5-enoyl-CoA ⇌ Acetyl-CoA + 5-Carboxy-2-pentenoyl-CoA | cytosol | 2.3.1.16 | Shewanella_hanedai_NWS_MAG_00004__testmultiplegenomes.RAST.CDS.695 or Shewanella_hanedai_NWS_MAG_00004__testmultiplegenomes.RAST.CDS.693 | -
R_rxn00493: L Phenylalanine 2 oxoglutarate aminotransferase | 2-Oxoglutarate + L-Phenylalanine ⇌ L-Glutamate + Phenylpyruvate | cytosol | 2.6.1.1, 2.6.1.5, 2.6.1.57 | Shewanella_hanedai_NWS_MAG_00004__testmultiplegenomes.RAST.CDS.1976 or Shewanella_hanedai_NWS_MAG_00004__testmultiplegenomes.RAST.CDS.803 | -
R_rxn00999: Phenylpyruvate oxygen oxidoreductase hydroxylating decarboxylating | O2 + Phenylpyruvate → CO2 + 2-Hydroxyphenylacetate | cytosol | 1.13.11.27 | Shewanella_hanedai_NWS_MAG_00004__testmultiplegenomes.RAST.CDS.2378 | -
R_rxn01842: Phenylacetate CoA ligase | ATP + CoA + Phenylacetic acid → 2 H+ + Diphosphate + AMP + Phenylacetyl-CoA | cytosol | 6.2.1.30 | Shewanella_hanedai_NWS_MAG_00004__testmultiplegenomes.RAST.CDS.690 | -
R_rxn16679: phenylacetyl CoA oxygen oxidoreductase 1 2 epoxidizing | H+ + O2 + NADPH + Phenylacetyl-CoA → H2O + NADP+ + 2-(1,2-Epoxy-1,2-dihydrophenyl)acetyl-CoA | cytosol | 1.14.13.149 | Shewanella_hanedai_NWS_MAG_00004__testmultiplegenomes.RAST.CDS.700 or Shewanella_hanedai_NWS_MAG_00004__testmultiplegenomes.RAST.CDS.696 or Shewanella_hanedai_NWS_MAG_00004__testmultiplegenomes.RAST.CDS.698 or Shewanella_hanedai_NWS_MAG_00004__testmultiplegenomes.RAST.CDS.697 or Shewanella_hanedai_NWS_MAG_00004__testmultiplegenomes.RAST.CDS.699 | -
R_rxn01893: R02601 | H2O + 2-Oxopent-4-enoate → 4-Hydroxy-2-oxopentanoate | cytosol | 4.2.1.80 | Shewanella_hanedai_NWS_MAG_00004__testmultiplegenomes.RAST.CDS.388 | -

Genes: Shewanella_hanedai_NWS_MAG_00004__testmultiplegenomes.RAST.CDS.2184, Shewanella_hanedai_NWS_MAG_00004__testmultiplegenomes.RAST.CDS.1976, Shewanella_hanedai_NWS_MAG_00004__testmultiplegenomes.RAST.CDS.803, Shewanella_hanedai_NWS_MAG_00004__testmultiplegenomes.RAST.CDS.695, Shewanella_hanedai_NWS_MAG_00004__testmultiplegenomes.RAST.CDS.2378, Shewanella_hanedai_NWS_MAG_00004__testmultiplegenomes.RAST.CDS.690, Shewanella_hanedai_NWS_MAG_00004__testmultiplegenomes.RAST.CDS.388, Shewanella_hanedai_NWS_MAG_00004__testmultiplegenomes.RAST.CDS.703, Shewanella_hanedai_NWS_MAG_00004__testmultiplegenomes.RAST.CDS.700, Shewanella_hanedai_NWS_MAG_00004__testmultiplegenomes.RAST.CDS.696, Shewanella_hanedai_NWS_MAG_00004__testmultiplegenomes.RAST.CDS.698, Shewanella_hanedai_NWS_MAG_00004__testmultiplegenomes.RAST.CDS.697, Shewanella_hanedai_NWS_MAG_00004__testmultiplegenomes.RAST.CDS.699, Shewanella_hanedai_NWS_MAG_00004__testmultiplegenomes.RAST.CDS.693